Methylglyoxal degradation in Smithornis capensis

Class: Secondary metabolite metabolism. Proteins placed by automatic annotation (unreviewed entries).

Sub-pathway: (R)-lactate from methylglyoxal
Step 1 of 2: lactoylglutathione lyase (EC 4.4.1.5). Genes: Glo1 (SMICAP_R11214, A0A7K8QNF8)
  (R)-S-lactoylglutathione = methylglyoxal + glutathione [RHEA:19069]
